AGORA2 Treponema succinifaciens DSM 2489: Alanine and aspartate metabolism
Organism: Treponema succinifaciens DSM 2489
7 reactions and 13 genes.

1. Alanine Racemase (ALAR), EC 5.1.1.1
   L-alanine <-> D-alanine  (cytosol)
   Genes: TRESU_RS06410_CDS_1 or alr [TRESU_RS06410]

2. D-alanine--D-alanine ligase (EC 6.3.2.4) (ALAALA)
   2 D-alanine + ATP -> ADP + D-Alanyl-D-alanine + H+ + phosphate  (cytosol)

3. Argininosuccinate Synthase (ARGSS), EC 6.3.4.5
   L-aspartate + ATP + L-citrulline -> AMP + N(omega)-(L-Arginino)succinate + H+ + Diphosphate  (cytosol)
   Genes: TRESU_RS04910 or TRESU_RS04910_CDS_1

4. Argininosuccinate Lyase (ARGSL), EC 4.3.2.1
   N(omega)-(L-Arginino)succinate <-> L-arginine + Fumarate  (cytosol)
   Genes: argH [TRESU_RS02250] or TRESU_RS02250_CDS_1

5. Asparagine Synthase (Glutamine-Hydrolysing) (ASNS1), EC 6.3.5.4
   L-aspartate + ATP + L-glutamine + H2O -> AMP + L-asparagine + L-glutamate + H+ + Diphosphate  (cytosol)
   Genes: asnB [TRESU_RS00685]

6. Aspartate Transaminase (ASPTA), EC 2.6.1.1
   2-Oxoglutarate + L-aspartate <-> L-glutamate + Oxaloacetate  (cytosol)
   Genes: TRESU_RS12915 or TRESU_RS06930 or TRESU_RS11900 or TRESU_RS06930_CDS_1

7. asparagine synthetase (ASNS2), EC 6.3.1.1
   L-aspartate + ATP + Ammonium -> AMP + L-asparagine + H+ + Diphosphate  (cytosol)
   Genes: asnA [TRESU_RS07620] or TRESU_RS07620_CDS_1

Genes: TRESU_RS06410_CDS_1, alr, argH, TRESU_RS02250_CDS_1, TRESU_RS04910, TRESU_RS04910_CDS_1, asnB, asnA, TRESU_RS07620_CDS_1, TRESU_RS12915, TRESU_RS06930, TRESU_RS11900, TRESU_RS06930_CDS_1